Adenosylcobalamin biosynthesis in Candidatus Sulfurimonas baltica

Class: Cofactor biosynthesis. Proteins placed by automatic annotation (unreviewed entries).

Sub-pathway: adenosylcobalamin from cob(II)yrinate a,c-diamide
Step 5 of 7: adenosylcobinamide-phosphate guanylyltransferase (EC 2.7.7.62); adenosylcobinamide kinase (EC 2.7.1.156). Genes: HUE88_00360 (A0A7S7LVF5)
  adenosylcob(III)inamide phosphate + GTP + H(+) = adenosylcob(III)inamide-GDP + diphosphate [RHEA:22712]
  adenosylcob(III)inamide + ATP = adenosylcob(III)inamide phosphate + ADP + H(+) [RHEA:15769]
  adenosylcob(III)inamide + GTP = adenosylcob(III)inamide phosphate + GDP + H(+) [RHEA:15765]
Step 7 of 7: adenosylcobinamide-GDP ribazoletransferase (EC 2.7.8.26). Genes: cobS (HUE88_00355, A0A7S7RN87)
  alpha-ribazole 5'-phosphate + adenosylcob(III)inamide-GDP = adenosylcob(III)alamin 5'-phosphate + GMP + H(+) [RHEA:23560]
  alpha-ribazole + adenosylcob(III)inamide-GDP = adenosylcob(III)alamin + GMP + H(+) [RHEA:16049]

Not placed at a step:
Other members. Genes: cobQ (HUE88_00370, A0A7S7LWK3)
